fwgem Scytosiphon promiscuus MALE: pyruvate fermentation to propanoate I
Organism: Scytosiphon promiscuus
4 reactions and 19 genes.

1. (S)-Malate hydro-lyase (FUMHYDR-RXN)
   (S)-malate ⇌ fumarate + H2O  (cytosol)
   Genes: (S_promiscuus_M_contig38_11667_1) or (S_promiscuus_M_contig25_7279_1) or (S_promiscuus_M_contig49_14146_1) or (S_promiscuus_M_contig3_9475_1) or (S_promiscuus_M_contig25_7280_1) or (S_promiscuus_M_contig107_1333_1) or (S_promiscuus_M_contig25_7277_1) or (S_promiscuus_M_contig107_1329_1) or (S_promiscuus_M_contig25_7276_1)

2. FRD (R601-RXN)
   a menaquinol + fumarate ⇌ a menaquinone + succinate  (cytosol)
   Genes: (S_promiscuus_M_contig60_16627_1) or (S_promiscuus_M_contig26_7677_1) or (S_promiscuus_M_contig19_4366_1) or (S_promiscuus_M_contig20_5968_1)

3. (S)-malate:NAD+ oxidoreductase (MALATE-DEH-RXN)
   (S)-malate + NAD+ ⇌ oxaloacetate + NADH + H+  (cytosol)
   Genes: (S_promiscuus_M_contig7_17443_1) or (S_promiscuus_M_contig7_17309_1) or (S_promiscuus_M_contig9_19115_1) or (S_promiscuus_M_contig17_3836_1) or (S_promiscuus_M_contig9_18647_1)

4. (R)-2-Methyl-3-oxopropanoyl-CoA CoA-carbonylmutase (METHYLMALONYL-COA-MUT-RXN)
   (R)-methylmalonyl-CoA ⇌ succinyl-CoA  (cytosol)
   Genes: S_promiscuus_M_contig5_14602_1

Genes: S_promiscuus_M_contig38_11667_1, S_promiscuus_M_contig25_7279_1, S_promiscuus_M_contig49_14146_1, S_promiscuus_M_contig3_9475_1, S_promiscuus_M_contig25_7280_1, S_promiscuus_M_contig107_1333_1, S_promiscuus_M_contig25_7277_1, S_promiscuus_M_contig107_1329_1, S_promiscuus_M_contig25_7276_1, S_promiscuus_M_contig7_17443_1, S_promiscuus_M_contig7_17309_1, S_promiscuus_M_contig9_19115_1, S_promiscuus_M_contig17_3836_1, S_promiscuus_M_contig9_18647_1, S_promiscuus_M_contig5_14602_1, S_promiscuus_M_contig60_16627_1, S_promiscuus_M_contig26_7677_1, S_promiscuus_M_contig19_4366_1, S_promiscuus_M_contig20_5968_1